One subsystem of AGORA2 Acidovorax caeni R 24608, a genome-scale metabolic model of Acidovorax caeni R 24608, version 2.01: 8 reactions and 13 genes.

1. acetyl-CoA C-acyltransferase (butanoyl-CoA) (r), EC 2.3.1.16
   Acetyl-CoA + Butanoyl-CoA <-> 3-Oxohexanoyl-CoA + Coenzyme A  (cytosol)
   Genes: (BN2503_RS12150 or BN2503_RS12305 or BN2503_RS08850 or BN2503_RS07290 or BN2503_RS17070 or BN2503_RS15680 or BN2503_RS10705 or BN2503_RS18410) or (BN2503_RS12195 or BN2503_RS18410 or BN2503_RS07290 or BN2503_RS17070 or BN2503_RS10705 or BN2503_RS12305 or BN2503_RS12150 or BN2503_RS08850)
   MetaNetX MNXR343

2. acetyl-CoA C-acyltransferase (hexanoyl-CoA) (r), EC 2.3.1.16
   Acetyl-CoA + Hexanoyl-CoA (n-C6:0CoA) <-> 3-Oxooctanoyl-CoA + Coenzyme A  (cytosol)
   Genes: BN2503_RS15680 or BN2503_RS17070 or BN2503_RS10705 or BN2503_RS07290 or BN2503_RS18410 or BN2503_RS08850 or BN2503_RS12305 or BN2503_RS12150
   MetaNetX MNXR344

3. acetyl-CoA C-acyltransferase (octanoyl-CoA) (r), EC 2.3.1.16
   Acetyl-CoA + Octanoyl-CoA (n-C8:0CoA) <-> 3-Oxodecanoyl-CoA + Coenzyme A  (cytosol)
   Genes: BN2503_RS18410 or BN2503_RS07290 or BN2503_RS17070 or BN2503_RS15680 or BN2503_RS10705 or BN2503_RS08850 or BN2503_RS12150 or BN2503_RS12305
   MetaNetX MNXR345

4. acetyl-CoA C-acyltransferase (decanoyl-CoA) (r), EC 2.3.1.16
   Acetyl-CoA + Decanoyl-CoA (n-C10:0CoA) <-> 3-Oxododecanoyl-CoA + Coenzyme A  (cytosol)
   Genes: BN2503_RS12305 or BN2503_RS12150 or BN2503_RS08850 or BN2503_RS17070 or BN2503_RS15680 or BN2503_RS10705 or BN2503_RS07290 or BN2503_RS18410
   MetaNetX MNXR346

5. acetyl-CoA C-acyltransferase (dodecanoyl-CoA) (r), EC 2.3.1.16
   Acetyl-CoA + Dodecanoyl-CoA (n-C12:0CoA) <-> 3-Oxotetradecanoyl-CoA + Coenzyme A  (cytosol)
   Genes: BN2503_RS07290 or BN2503_RS17070 or BN2503_RS15680 or BN2503_RS10705 or BN2503_RS18410 or BN2503_RS12305 or BN2503_RS12150 or BN2503_RS08850
   MetaNetX MNXR347

6. acetyl-CoA C-acyltransferase (tetradecanoyl-CoA) (r), EC 2.3.1.16
   Acetyl-CoA + Tetradecanoyl-CoA (n-C14:0CoA) <-> 3-oxopalmitoyl-CoA(4-) + Coenzyme A  (cytosol)
   Genes: BN2503_RS12150 or BN2503_RS12305 or BN2503_RS08850 or BN2503_RS18410 or BN2503_RS15680 or BN2503_RS17070 or BN2503_RS10705 or BN2503_RS07290
   MetaNetX MNXR348

7. Acetyl Coenzyme A Acp Transacylase, EC 2.3.1.38
   acyl carrier protein + Acetyl-CoA <-> Acetyl-ACP + Coenzyme A  (cytosol)
   Genes: (BN2503_RS09935 or BN2503_RS12655) and BN2503_RS09915
   MetaNetX MNXR35617

8. Malonyl Coenzyme A-Acp Transacylase, EC 2.3.1.85
   acyl carrier protein + Malonyl-CoA <-> Coenzyme A + Malonyl-[acyl-carrier protein]  (cytosol)
   Genes: BN2503_RS09930
   MetaNetX MNXR35619

Subsystem: Fatty acid oxidation